UMP biosynthesis via de novo pathway in Ustilago hordei

Class: Pyrimidine metabolism. Proteins placed by automatic annotation (unreviewed entries).

Sub-pathway: (S)-dihydroorotate from bicarbonate
Step 2 of 3: aspartate carbamoyltransferase (EC 2.1.3.2); carbamoyl-phosphate synthase (glutamine-hydrolyzing) (EC 6.3.5.5); carbamoyl-phosphate synthase (ammonia) (EC 6.3.4.16); glutaminase (EC 3.5.1.2). Genes: UHOR_05452 (I2FX32)
  carbamoyl phosphate + L-aspartate = N-carbamoyl-L-aspartate + phosphate + H(+) [RHEA:20013]
  hydrogencarbonate + L-glutamine + 2 ATP + H2O = carbamoyl phosphate + L-glutamate + 2 ADP + phosphate + 2 H(+) [RHEA:18633]
  hydrogencarbonate + NH4(+) + 2 ATP = carbamoyl phosphate + 2 ADP + phosphate + 2 H(+) [RHEA:18029]
  L-glutamine + H2O = L-glutamate + NH4(+) [RHEA:15889]

Sub-pathway: orotate from (S)-dihydroorotate (quinone route)
Step 1 of 1: dihydroorotate dehydrogenase (quinone) (EC 1.3.5.2). Genes: UHOR_05009 (I2FYD2)
  (S)-dihydroorotate + a quinone = orotate + a quinol [RHEA:30187]

Sub-pathway: UMP from orotate
Step 2 of 2: orotidine-5'-phosphate decarboxylase (EC 4.1.1.23). Genes: UHOR_06322 (I2FV40)
  orotidine 5'-phosphate + H(+) = UMP + CO2 [RHEA:11596]

Not placed at a step:
Other members. Genes: UHOR_03066 (I2FRN5), UHOR_02254 (I2G3C4)
